# Cela3a
Organism: Mus musculus (translated from human by orthology)
Identifier: A2A9U8

Regulation collected from pathway and interaction resources:
1. Esr2 (Estrogen receptor beta) regulates transcription of Cela3a [PAZAR; PMID 21235772]